A KEGG organism pathway
Organism: Natrinema versiforme (Prokaryotes > Archaea > Methanobacteriota > Natrinema)
Genes are placed on KEGG's reference pathway by orthology. The organism may not use every step.

Reaction sequence 1:
1) 5-Phospho-alpha-D-ribose 1-diphosphate + L-Glutamine => 5-Phosphoribosylamine. 5-Phosphoribosylamine + Diphosphate + L-Glutamate <=> L-Glutamine + 5-Phospho-alpha-D-ribose 1-diphosphate + H2O (R01072, EC 2.4.2.14). Catalysed by amidophosphoribosyltransferase: purF (FEJ81_07335).
2) 5-Phosphoribosylamine => 5'-Phosphoribosylglycinamide. ATP + 5-Phosphoribosylamine + Glycine <=> ADP + Orthophosphate + 5'-Phosphoribosylglycinamide (R04144, EC 6.3.4.13). Catalysed by phosphoribosylamine---glycine ligase: purD (FEJ81_11365).
3) 5'-Phosphoribosylglycinamide => 5'-Phosphoribosyl-N-formylglycinamide. 10-Formyltetrahydrofolate + 5'-Phosphoribosylglycinamide <=> Tetrahydrofolate + 5'-Phosphoribosyl-N-formylglycinamide (R04325, EC 2.1.2.2). Catalysed by phosphoribosylglycinamide/phosphoribosylaminoimidazolecarboxamide formyltransferase: purH (FEJ81_15405).
4) 5'-Phosphoribosyl-N-formylglycinamide => 2-(Formamido)-N1-(5'-phosphoribosyl)acetamidine. ATP + 5'-Phosphoribosyl-N-formylglycinamide + L-Glutamine + H2O <=> ADP + Orthophosphate + 2-(Formamido)-N1-(5'-phosphoribosyl)acetamidine + L-Glutamate (R04463, EC 6.3.5.3). Catalysed by phosphoribosylformylglycinamidine synthase subunit PurS: purS (FEJ81_14780); phosphoribosylformylglycinamidine synthase subunit PurQ / glutaminase: purQ (FEJ81_14785); phosphoribosylformylglycinamidine synthase subunit PurL: purL (FEJ81_10850).
5) 2-(Formamido)-N1-(5'-phosphoribosyl)acetamidine => Aminoimidazole ribotide. ATP + 2-(Formamido)-N1-(5'-phosphoribosyl)acetamidine <=> ADP + Orthophosphate + Aminoimidazole ribotide (R04208, EC 6.3.3.1). Catalysed by phosphoribosylformylglycinamidine cyclo-ligase: FEJ81_11040.
6) Aminoimidazole ribotide => 5-Carboxyamino-1-(5-phospho-D-ribosyl)imidazole. ATP + Aminoimidazole ribotide + HCO3- <=> ADP + Orthophosphate + 5-Carboxyamino-1-(5-phospho-D-ribosyl)imidazole (R07404, EC 6.3.4.18). Catalysed by 5-(carboxyamino)imidazole ribonucleotide synthase: FEJ81_12995.
7) 5-Carboxyamino-1-(5-phospho-D-ribosyl)imidazole <=> 1-(5-Phospho-D-ribosyl)-5-amino-4-imidazolecarboxylate (R07405, EC 5.4.99.18). Catalysed by 5-(carboxyamino)imidazole ribonucleotide mutase: FEJ81_12990.
8) 1-(5-Phospho-D-ribosyl)-5-amino-4-imidazolecarboxylate <=> 1-(5'-Phosphoribosyl)-5-amino-4-(N-succinocarboxamide)-imidazole. ATP + 1-(5-Phospho-D-ribosyl)-5-amino-4-imidazolecarboxylate + L-Aspartate <=> ADP + Orthophosphate + 1-(5'-Phosphoribosyl)-5-amino-4-(N-succinocarboxamide)-imidazole (R04591, EC 6.3.2.6). Catalysed by phosphoribosylaminoimidazole-succinocarboxamide synthase: FEJ81_14755.
9) 1-(5'-Phosphoribosyl)-5-amino-4-(N-succinocarboxamide)-imidazole <=> 1-(5'-Phosphoribosyl)-5-amino-4-imidazolecarboxamide. 1-(5'-Phosphoribosyl)-5-amino-4-(N-succinocarboxamide)-imidazole <=> Fumarate + 1-(5'-Phosphoribosyl)-5-amino-4-imidazolecarboxamide (R04559, EC 4.3.2.2). Catalysed by adenylosuccinate lyase: purB (FEJ81_15410).
10) 1-(5'-Phosphoribosyl)-5-amino-4-imidazolecarboxamide => 1-(5'-Phosphoribosyl)-5-formamido-4-imidazolecarboxamide. 10-Formyltetrahydrofolate + 1-(5'-Phosphoribosyl)-5-amino-4-imidazolecarboxamide <=> Tetrahydrofolate + 1-(5'-Phosphoribosyl)-5-formamido-4-imidazolecarboxamide (R04560, EC 2.1.2.3). Catalysed by phosphoribosylglycinamide/phosphoribosylaminoimidazolecarboxamide formyltransferase: purH.
11) 1-(5'-Phosphoribosyl)-5-formamido-4-imidazolecarboxamide <=> IMP. IMP + H2O <=> 1-(5'-Phosphoribosyl)-5-formamido-4-imidazolecarboxamide (R01127, EC 3.5.4.10). Catalysed by IMP cyclohydrolase: FEJ81_18365.

Reaction sequence 2:
1) IMP => N6-(1,2-Dicarboxyethyl)-AMP. GTP + IMP + L-Aspartate <=> GDP + Orthophosphate + N6-(1,2-Dicarboxyethyl)-AMP (R01135, EC 6.3.4.4). Catalysed by adenylosuccinate synthase: FEJ81_12705.
2) N6-(1,2-Dicarboxyethyl)-AMP => AMP. N6-(1,2-Dicarboxyethyl)-AMP <=> Fumarate + AMP (R01083, EC 4.3.2.2). Catalysed by adenylosuccinate lyase: purB.
3) AMP <=> ADP. ATP + AMP <=> 2 ADP (R00127, EC 2.7.4.3). Catalysed by adenylate kinase: FEJ81_04650; adenylate kinase: FEJ81_10060.
4) ADP <=> ATP. ATP + NDP <=> ADP + Nucleoside triphosphate (R00331, EC 2.7.4.6). Catalysed by nucleoside-diphosphate kinase: FEJ81_08790.

Reaction sequence 3:
1) ADP => dADP. dADP + Thioredoxin disulfide + H2O <=> Thioredoxin + ADP (R02017, EC 1.17.4.1). Catalysed by ribonucleoside-diphosphate reductase alpha chain: FEJ81_05975; ribonucleoside-diphosphate reductase beta chain: FEJ81_06220.
2) dADP <=> dATP. ATP + dADP <=> ADP + dATP (R01137, EC 2.7.4.6). Catalysed by nucleoside-diphosphate kinase: FEJ81_08790.
3) New starting compound: GDP => dGDP. dGDP + Thioredoxin disulfide + H2O <=> GDP + Thioredoxin (R02019, EC 1.17.4.1). Catalysed by ribonucleoside-diphosphate reductase alpha chain: FEJ81_05975; ribonucleoside-diphosphate reductase beta chain: FEJ81_06220.
4) dGDP <=> dGTP. ATP + dGDP <=> ADP + dGTP (R01857, EC 2.7.4.6). Catalysed by nucleoside-diphosphate kinase: FEJ81_08790.
5) New starting compound: CDP => dCDP. dCDP + Thioredoxin disulfide + H2O <=> Thioredoxin + CDP (R02024, EC 1.17.4.1). Catalysed by ribonucleoside-diphosphate reductase alpha chain: FEJ81_05975; ribonucleoside-diphosphate reductase beta chain: FEJ81_06220.
6) dCDP => dCTP. ATP + dCDP <=> ADP + dCTP (R02326, EC 2.7.4.6). Catalysed by nucleoside-diphosphate kinase: FEJ81_08790.
7) New starting compound: UDP => dUDP. dUDP + Thioredoxin disulfide + H2O <=> Thioredoxin + UDP (R02018, EC 1.17.4.1). Catalysed by ribonucleoside-diphosphate reductase alpha chain: FEJ81_05975; ribonucleoside-diphosphate reductase beta chain: FEJ81_06220.
8) dUDP => dUTP. ATP + dUDP <=> ADP + dUTP (R02331, EC 2.7.4.6). Catalysed by nucleoside-diphosphate kinase: FEJ81_08790.

Reaction sequence 4 (genes listed for only part of it):
1) IMP => Xanthosine 5'-phosphate. IMP + NAD+ + H2O <=> Xanthosine 5'-phosphate + NADH + H+ (R01130, EC 1.1.1.205). Catalysed by IMP dehydrogenase: FEJ81_03700, guaB (FEJ81_09930).
2) Xanthosine 5'-phosphate => GMP. ATP + Xanthosine 5'-phosphate + Ammonia <=> AMP + Diphosphate + GMP (R01230, EC 6.3.5.2). Catalysed by GMP synthase (glutamine-hydrolysing): FEJ81_00175, guaA (FEJ81_02205), FEJ81_13810. Alternatively: ATP + Xanthosine 5'-phosphate + L-Glutamine + H2O <=> AMP + Diphosphate + GMP + L-Glutamate (R01231, EC 6.3.5.2). Catalysed by GMP synthase (glutamine-hydrolysing): FEJ81_00175, guaA, FEJ81_13810.
3) GMP <=> GDP. Reaction R00332. No gene is listed for this step.
4) GDP <=> GTP. ATP + GDP <=> ADP + GTP (R00330, EC 2.7.4.6). Catalysed by nucleoside-diphosphate kinase: FEJ81_08790.

Reaction sequence 5 (genes listed for only part of it):
1) Xanthine => Urate. Reaction R02103 or R02107. No gene is listed for this step.
2) Urate => 5-Hydroxyisourate. Urate + Oxygen + H2O <=> 5-Hydroxyisourate + Hydrogen peroxide (R02106, EC 1.7.3.3). Catalysed by urate oxidase / 2-oxo-4-hydroxy-4-carboxy-5-ureidoimidazoline decarboxylase: pucL (FEJ81_21285).
3) 5-Hydroxyisourate => 5-Hydroxy-2-oxo-4-ureido-2,5-dihydro-1H-imidazole-5-carboxylate. 5-Hydroxyisourate + H2O <=> 5-Hydroxy-2-oxo-4-ureido-2,5-dihydro-1H-imidazole-5-carboxylate (R06601, EC 3.5.2.17). Catalysed by 5-hydroxyisourate hydrolase: uraH (FEJ81_21280).
4) 5-Hydroxy-2-oxo-4-ureido-2,5-dihydro-1H-imidazole-5-carboxylate => (S)-Allantoin. 5-Hydroxy-2-oxo-4-ureido-2,5-dihydro-1H-imidazole-5-carboxylate <=> (S)-Allantoin + CO2 (R06604, EC 4.1.1.97). Catalysed by 2-oxo-4-hydroxy-4-carboxy-5-ureidoimidazoline decarboxylase: uraD (FEJ81_21290); urate oxidase / 2-oxo-4-hydroxy-4-carboxy-5-ureidoimidazoline decarboxylase: pucL.
5) (S)-Allantoin <=> Allantoate. (S)-Allantoin + H2O <=> Allantoate (R02425, EC 3.5.2.5). Catalysed by allantoinase: allB (FEJ81_07110).
6) Allantoate <=> Urea. Reaction R02422. No gene is listed for this step.

Further reactions:
* IMP => Inosine. IMP + H2O <=> Inosine + Orthophosphate (R01126, EC 3.1.3.5). Catalysed by 5'/3'-nucleotidase: surE (FEJ81_13745), surE (FEJ81_14085).
* AMP => Adenosine. AMP + H2O <=> Adenosine + Orthophosphate (R00183, EC 3.1.3.5). Catalysed by 5'/3'-nucleotidase: surE.
* GMP => Guanosine. GMP + H2O <=> Guanosine + Orthophosphate (R01227, EC 3.1.3.5). Catalysed by 5'/3'-nucleotidase: surE.
* Guanosine <=> Guanine. Guanosine + Orthophosphate <=> Guanine + alpha-D-Ribose 1-phosphate (R02147, EC 2.4.2.15). Catalysed by guanosine phosphorylase: FEJ81_15950.
* D-Ribose 5-phosphate => 5-Phospho-alpha-D-ribose 1-diphosphate. ATP + D-Ribose 5-phosphate <=> AMP + 5-Phospho-alpha-D-ribose 1-diphosphate (R01049, EC 2.7.6.1). Catalysed by ribose-phosphate pyrophosphokinase: FEJ81_00445.
* 1-(5'-Phosphoribosyl)-5-amino-4-imidazolecarboxamide <=> 5-Amino-4-imidazolecarboxyamide. 1-(5'-Phosphoribosyl)-5-amino-4-imidazolecarboxamide + Diphosphate <=> 5-Amino-4-imidazolecarboxyamide + 5-Phospho-alpha-D-ribose 1-diphosphate (R04378, EC 2.4.2.7). Catalysed by adenine phosphoribosyltransferase: FEJ81_01860, FEJ81_14510.
* Adenine => Hypoxanthine. Adenine + H2O <=> Hypoxanthine + Ammonia (R01244, EC 3.5.4.2). Catalysed by adenine deaminase: FEJ81_08125, ade (FEJ81_21255).
* dAMP <=> dADP. ATP + dAMP <=> ADP + dADP (R01547, EC 2.7.4.3). Catalysed by adenylate kinase: FEJ81_04650; adenylate kinase: FEJ81_10060.
* dAMP <=> Deoxyadenosine. dAMP + H2O <=> Deoxyadenosine + Orthophosphate (R02088, EC 3.1.3.5). Catalysed by 5'/3'-nucleotidase: surE.
* AMP <=> Adenine. AMP + Diphosphate <=> Adenine + 5-Phospho-alpha-D-ribose 1-diphosphate (R00190, EC 2.4.2.7). Catalysed by adenine phosphoribosyltransferase: FEJ81_01860, FEJ81_14510.
* Xanthosine 5'-phosphate => Xanthosine. Xanthosine 5'-phosphate + H2O <=> Xanthosine + Orthophosphate (R02719, EC 3.1.3.5). Catalysed by 5'/3'-nucleotidase: surE.
* Urea => HCO3- + Ammonia. Urea + 2 H2O <=> HCO3- + 2 Ammonia (R13420, EC 3.5.1.5). Catalysed by urease subunit alpha: ureC (FEJ81_21370); urease subunit beta: FEJ81_21375.
* ADP => P1,P4-Bis(5'-adenosyl)tetraphosphate. ADP + ATP <=> Orthophosphate + P1,P4-Bis(5'-adenosyl)tetraphosphate (R00126, EC 2.7.7.53). Catalysed by ATP adenylyltransferase: FEJ81_16090.
* ATP => 3',5'-Cyclic AMP. ATP <=> 3',5'-Cyclic AMP + Diphosphate (R00089, EC 4.6.1.1). Catalysed by adenylate cyclase, class 2: cyaB (FEJ81_11290).
* dGTP => dGMP. dGTP + H2O <=> dGMP + Diphosphate (R01855, EC 3.6.1.-). Catalysed by XTP/dITP diphosphohydrolase: FEJ81_03695.
* dGMP <=> Deoxyguanosine. dGMP + H2O <=> Deoxyguanosine + Orthophosphate (R01968, EC 3.1.3.5). Catalysed by 5'/3'-nucleotidase: surE.
* N6-Succino-2-amino-2'-deoxyadenylate => dZMP. N6-Succino-2-amino-2'-deoxyadenylate <=> dZMP + Fumarate (R12851, EC 4.3.2.2). Catalysed by adenylosuccinate lyase: purB.
* dZDP => dZTP. dZDP + ATP <=> dZTP + ADP (R12853, EC 2.7.4.6). Catalysed by nucleoside-diphosphate kinase: FEJ81_08790.
* GTP => 3',5'-Cyclic GMP. GTP <=> 3',5'-Cyclic GMP + Diphosphate (R00434, EC 4.6.1.1). Catalysed by adenylate cyclase, class 2: cyaB.
* ITP => IDP. ITP + H2O <=> IDP + Orthophosphate (R00719, EC 3.6.1.73). Catalysed by inosine/xanthosine triphosphatase: yjjX (FEJ81_15835).
* IDP <=> ITP. ATP + IDP <=> ADP + ITP (R00722, EC 2.7.4.6). Catalysed by nucleoside-diphosphate kinase: FEJ81_08790.
* ITP => IMP. ITP + H2O <=> IMP + Diphosphate (R00720, EC 3.6.1.66). Catalysed by XTP/dITP diphosphohydrolase: FEJ81_03695.
* ADP-ribose => D-Ribose 5-phosphate. ADP-ribose + H2O <=> AMP + D-Ribose 5-phosphate (R01054, EC 3.6.1.13, 3.6.1.-). Catalysed by ADP-ribose diphosphatase: FEJ81_01370, FEJ81_14965.
* alpha-D-Ribose 1-phosphate <=> D-Ribose 5-phosphate (R01057, EC 5.4.2.2, 5.4.2.7). Catalysed by phosphomannomutase / phosphoglucomutase: glmM (FEJ81_00460); phosphopentomutase: FEJ81_06615.
* XTP => Xanthosine 5'-phosphate. XTP + H2O <=> Xanthosine 5'-phosphate + Diphosphate (R02720, EC 3.6.1.66). Catalysed by XTP/dITP diphosphohydrolase: FEJ81_03695.
* dIDP <=> dITP. ATP + dIDP <=> ADP + dITP (R03530, EC 2.7.4.6). Catalysed by nucleoside-diphosphate kinase: FEJ81_08790.
* dITP => 2'-Deoxyinosine 5'-phosphate. dITP + H2O <=> 2'-Deoxyinosine 5'-phosphate + Diphosphate (R03531, EC 3.6.1.66). Catalysed by XTP/dITP diphosphohydrolase: FEJ81_03695.
* 3'-AMP => Adenosine. 3'-AMP + H2O <=> Adenosine + Orthophosphate (R01562, EC 3.1.3.6). Catalysed by 5'/3'-nucleotidase: surE.
* Guanosine 3'-phosphate => Guanosine. Guanosine 3'-phosphate + H2O <=> Guanosine + Orthophosphate (R02148, EC 3.1.3.6). Catalysed by 5'/3'-nucleotidase: surE.
* Adenylyl sulfate => P1,P4-Bis(5'-adenosyl)tetraphosphate. Adenylyl sulfate + ATP <=> Sulfate + P1,P4-Bis(5'-adenosyl)tetraphosphate (R01618, EC 2.7.7.53). Catalysed by ATP adenylyltransferase: FEJ81_16090.

Name of this pathway: Purine metabolism - Natrinema versiforme
KEGG pathway nvr00230
Class: Metabolism > Nucleotide metabolism

Modules complete in this genome:
* De novo purine biosynthesis, PRPP + glutamine => IMP (M00048)
* Adenine ribonucleotide biosynthesis, IMP => ADP,ATP (M00049)
* Deoxyribonucleotide biosynthesis, ADP/GDP/CDP/UDP => dATP/dGTP/dCTP/dUTP (M00053)
* PRPP biosynthesis, ribose-5P => PRPP (M00005)
